Organism: Homo sapiens

Components:
SMNDC1 (Survival of motor neuron-related-splicing factor 30, UniProt O75940)
SF3B2 (Splicing factor 3B subunit 2, UniProt Q13435)

hu.MAP: huMAP3_07702.1
Evidence: machine learning method evidence used in automatic assertion (ECO:0008004)

Complex: Predicted complex SF3B2-SMNDC1
Complex Portal accession: CPX-20545